Glycolysis in Tropilaelaps mercedesae

Class: Carbohydrate degradation. Proteins placed by automatic annotation (unreviewed entries).

Sub-pathway: D-glyceraldehyde 3-phosphate and glycerone phosphate from D-glucose
Step 1 of 4: hexokinase (EC 2.7.1.1); glucokinase (EC 2.7.1.2). Genes: BIW11_00258 (A0A1V9XZC9)
  D-glucose + ATP = D-glucose 6-phosphate + ADP + H(+) [RHEA:17825]
  a D-hexose + ATP = a D-hexose 6-phosphate + ADP + H(+) [RHEA:22740]
  D-fructose + ATP = D-fructose 6-phosphate + ADP + H(+) [RHEA:16125]
Step 1 of 4: hexokinase (EC 2.7.1.1); glucokinase (EC 2.7.1.2); mannokinase (EC 2.7.1.7). Genes: BIW11_08929 (A0A1V9XMA9)
  D-glucose + ATP = D-glucose 6-phosphate + ADP + H(+) [RHEA:17825]
  a D-hexose + ATP = a D-hexose 6-phosphate + ADP + H(+) [RHEA:22740]
  D-fructose + ATP = D-fructose 6-phosphate + ADP + H(+) [RHEA:16125]
  D-mannose + ATP = D-mannose 6-phosphate + ADP + H(+) [RHEA:11028]
Step 2 of 4: glucose-6-phosphate isomerase (EC 5.3.1.9). Genes: pgi (BIW11_13272, A0A1V9X3K7)
  alpha-D-glucose 6-phosphate = beta-D-fructose 6-phosphate [RHEA:11816]
Step 3 of 4: 6-phosphofructokinase (EC 2.7.1.11). Genes: BIW11_06724 (A0A1V9XX00)
  beta-D-fructose 6-phosphate + ATP = beta-D-fructose 1,6-bisphosphate + ADP + H(+) [RHEA:16109]
Step 4 of 4: fructose-bisphosphate aldolase (EC 4.1.2.13). Genes: BIW11_11908 (A0A1V9X9G2)
  beta-D-fructose 1,6-bisphosphate = D-glyceraldehyde 3-phosphate + dihydroxyacetone phosphate [RHEA:14729]

Sub-pathway: D-glyceraldehyde 3-phosphate from glycerone phosphate
Step 1 of 1: triose-phosphate isomerase (EC 5.3.1.1). Genes: BIW11_00616 (A0A1V9XS83)
  D-glyceraldehyde 3-phosphate = dihydroxyacetone phosphate [RHEA:18585]

Sub-pathway: pyruvate from D-glyceraldehyde 3-phosphate
Step 1 of 5: glyceraldehyde-3-phosphate dehydrogenase (phosphorylating) (EC 1.2.1.12); glyceraldehyde-3-phosphate dehydrogenase (NAD(P)(+)) (phosphorylating) (EC 1.2.1.59). Genes: BIW11_09962 (A0A1V9XI46)
  D-glyceraldehyde 3-phosphate + phosphate + NAD(+) = (2R)-3-phospho-glyceroyl phosphate + NADH + H(+) [RHEA:10300]
Step 2 of 5: phosphoglycerate kinase (EC 2.7.2.3). Genes: BIW11_01088 (A0A1V9XJU4)
  (2R)-3-phosphoglycerate + ATP = (2R)-3-phospho-glyceroyl phosphate + ADP [RHEA:14801]
Step 3 of 5: phosphoglycerate mutase (2,3-diphosphoglycerate-dependent) (EC 5.4.2.11); phosphoglycerate mutase (2,3-diphosphoglycerate-independent) (EC 5.4.2.12). Genes: BIW11_10121 (A0A1V9XHL2)
  (2R)-2-phosphoglycerate = (2R)-3-phosphoglycerate [RHEA:15901]
Step 5 of 5: pyruvate kinase (EC 2.7.1.40). Genes: BIW11_05438 (A0A1V9Y2C3)
  pyruvate + ATP = phosphoenolpyruvate + ADP + H(+) [RHEA:18157]

Not placed at a step:
Other members. Genes: BIW11_00130 (A0A1V9Y1G3)
